Peptidyl-diphthamide biosynthesis in Mycetomoellerius zeteki

Class: Protein modification. Proteins placed by automatic annotation (unreviewed entries).

Member: diphthine--ammonia ligase (EC 6.3.1.14). Genes: ALC60_02716 (A0A151XD44)
  diphthine-[translation elongation factor 2] + NH4(+) + ATP = diphthamide-[translation elongation factor 2] + AMP + diphosphate + H(+) [RHEA:19753]
Member: 2-(3-amino-3-carboxypropyl)histidine synthase (EC 2.5.1.108). Genes: ALC60_10573 (A0A151WQZ0)
  L-histidyl-[translation elongation factor 2] + S-adenosyl-L-methionine = 2-[(3S)-amino-3-carboxypropyl]-L-histidyl-[translation elongation factor 2] + S-methyl-5'-thioadenosine + H(+) [RHEA:36783]
Member: diphthine methyl ester synthase (EC 2.1.1.314). Genes: ALC60_00504 (A0A151XJK2)
  2-[(3S)-amino-3-carboxypropyl]-L-histidyl-[translation elongation factor 2] + 4 S-adenosyl-L-methionine = diphthine methyl ester-[translation elongation factor 2] + 4 S-adenosyl-L-homocysteine + 3 H(+) [RHEA:42652]
Other members. Genes: ALC60_11366 (A0A151WP56)
